Organism: Cardamine hirsuta
Source: MapMan bin assignment (PLAZA 5.0)

Genes assigned to this bin (11):
CARHR083580, CARHR175010, CARHR000580, CARHR213070, CARHR243550, CARHR285240, CARHR211380, CARHR163930, CARHR248880, CARHR047870, CARHR293390

MapMan bin: Protein modification > phosphorylation > TKL protein kinase superfamily > receptor-like protein kinase (RLCK-XII)
Identifier: 18.4.1.42
Parent bin: Protein modification > phosphorylation > TKL protein kinase superfamily
